Pathway: Tryptophan metabolism - Plasmodium coatneyi
KEGG pathway pcot00380
Organism: Plasmodium coatneyi (Eukaryotes > Protists > Alveolates > Apicomplexans)
Genes are placed on KEGG's reference pathway by orthology. The organism may not use every step.
Class: Metabolism > Amino acid metabolism

## Reactions
2-Oxoadipate => Glutaryl-CoA. 2-Oxoadipate + CoA + NAD+ <=> Glutaryl-CoA + CO2 + NADH + H+ (R01933, EC 1.2.1.-). Catalysed by dihydrolipoyl dehydrogenase: PCOAH_00011500, PCOAH_00053560; 2-oxoglutarate dehydrogenase E2 component (dihydrolipoamide succinyltransferase): PCOAH_00039290.
Acetoacetyl-CoA => Acetyl-CoA. 2 Acetyl-CoA <=> CoA + Acetoacetyl-CoA (R00238, EC 2.3.1.9). Catalysed by acetyl-CoA C-acetyltransferase: PCOAH_00046110.
